# RNA processing > mRNA silencing > miRNA pathway > pri-miRNA recruitment factor (STV1)

Organism: Cenchrus purpureus
Source: MapMan bin assignment (PLAZA 5.0)

Genes assigned to this bin (5):
- GWHGAORA003359
- GWHGAORA031190
- GWHGAORA038321
- GWHGAORA045246
- GWHGAORA047106

Identifier: 16.9.2.3
Parent bin: RNA processing > mRNA silencing > miRNA pathway
